# Fanconi anemia pathway - Athalia rosae (coleseed sawfly)
KEGG pathway aroa03460
Organism: Athalia rosae (coleseed sawfly) (Eukaryotes > Animals > Insects > Hymenoptera)
The steps and any description are KEGG's general ones. This genome's genes are matched to them by orthology.
Class: Genetic Information Processing > Replication and repair

Interactions and regulation (reference wiring, genes placed by orthology):
105684058 [ATR] phosphorylates FANCI.
105689679 [WDR48] inhibits Fancl.
The complex of Fancl + 105685652 [UBE2T] ubiquitinates FANCI.
The complex of Blm + Top3alpha/Top3beta binds RpA-70/RPA2/105693785 [RPA3].
105683890 [BRIP1] activates the complex of Mlh1 + Pms2.
105684296 [FAN1] activates the complex of Mlh1 + Pms2.

Genes:
105684058: serine/threonine-protein kinase ATR isoform X1 [K06640; EC 2.7.11.1]
Fancl (105683745): E3 ubiquitin-protein ligase FANCL [K10606; EC 2.3.2.27]
105689679: WD repeat-containing protein 48 [K15361]
105685652: ubiquitin-conjugating enzyme E2 T-like [K13960; EC 2.3.2.23]
FANCI (105683110): Fanconi anemia group I protein [K10895]
105683711: DNA repair protein RAD51 homolog 3 [K10870]
spn-A (105693953): DNA repair protein RAD51 homolog B [K04482]
105683890: Fanconi anemia group J protein homolog [K15362; EC 5.6.2.3]
105684296: fanconi-associated nuclease 1-like [K15363; EC 3.1.21.-, 3.1.4.1]
Mlh1 (105689502): DNA mismatch repair protein Mlh1 isoform X1 [K08734]
Pms2 (105684910): mismatch repair endonuclease PMS2 isoform X1 [K10858]
Rev1 (105689558): DNA repair protein REV1 [K03515; EC 2.7.7.-]
DNApol-zeta (105693147): DNA polymerase zeta catalytic subunit [K02350; EC 2.7.7.7]
DNApol-eta (105688847): DNA polymerase eta isoform X1 [K03509; EC 2.7.7.7]
PolI (105690916): DNA polymerase iota [K03510; EC 2.7.7.7]
Top3alpha (105686037): DNA topoisomerase 3-alpha [K03165; EC 5.6.2.1]
Top3beta (105694109): DNA topoisomerase 3-beta-1 [K03165; EC 5.6.2.1]
Blm (105692901): Bloom syndrome protein homolog [K10901; EC 5.6.2.4]
RpA-70 (105686574): replication protein A 70 kDa DNA-binding subunit [K07466]
RPA2 (105684647): replication protein A 32 kDa subunit [K10739]
105693785: replication protein A 14 kDa subunit-like isoform X1 [K10740]
mus81 (105688173): crossover junction endonuclease MUS81 [K08991; EC 3.1.22.-]
mms4 (105693485): crossover junction endonuclease EME1 isoform X1 [K10882; EC 3.1.22.-]
mei-9 (105693739): DNA repair endonuclease XPF [K10848; EC 3.1.-.-]
Ercc1 (105684287): DNA excision repair protein ERCC-1 isoform X2 [K10849]
slx1 (105684634): structure-specific endonuclease subunit slx1 [K15078; EC 3.6.1.-]
